Lipoprotein biosynthesis (signal peptide cleavage) in Brevundimonas viscosa

Class: Protein modification. Proteins placed by automatic annotation (unreviewed entries).

Other members. Genes: lspA (SAMN05192570_2357, A0A1I6SG75)
